Cobalamine/B12 biosynthesis in Anatilimnocola aggregata ETA A8

Genome GCF_007747655.1 (Planctomycetota); 6 of 24 orthologous groups present.

- CysG, Uroporphyrinogen-III C-methyltransferase (COG0007; EC 2.1.1.107): ETAA8_RS12990 (WP_145088590.1, 509 aa)
  uroporphyrinogen III + 2 S-adenosyl-L-methionine = precorrin-2 + 2 S-adenosyl-L-homocysteine + H(+)
- CobL, Precorrin-6B methylase 1 (COG2241; EC 2.1.1.132): ETAA8_RS01360 (WP_145083786.1, 412 aa)
  precorrin-6B + 2 S-adenosyl-L-methionine = precorrin-8X + 2 S-adenosyl-L-homocysteine + CO2 + 3 H(+)
- CobL, Precorrin-6B methylase 2 (COG2242; EC 2.1.1.132): ETAA8_RS01360 (WP_145083786.1, 412 aa)
  precorrin-6B + 2 S-adenosyl-L-methionine = precorrin-8X + 2 S-adenosyl-L-homocysteine + CO2 + 3 H(+)
- CobB, Cobyrinic acid a,c-diamide synthase (COG1797; EC 6.3.5.9;EC6.3.5.11): ETAA8_RS07165 (WP_145086915.1, 463 aa)
  hydrogenobyrinate + 2 L-glutamine + 2 ATP + 2 H2O = hydrogenobyrinate a,c-diamide + 2 L-glutamate + 2 ADP + 2 phosphate + 2 H(+); cob(II)yrinate + 2 L-glutamine + 2 ATP + 2 H2O = cob(II)yrinate a,c diamide + 2 L-glutamate + 2 ADP + 2 phosphate + 2 H(+)
- PduO, Cob(II)alamin adenosyltransferase (COG2096; EC 2.5.1.17): ETAA8_RS06800 (WP_238397697.1, 185 aa)
  (1) 2 cob(II)alamin + reduced [electron-transfer flavoprotein] + 2 ATP = 2 adenosylcob(III)alamin + 2 triphosphate + oxidized [electron-transfer flavoprotein] + 3 H(+). (2) 2 cob(II)yrinate a,c diamide + reduced [electron-transfer flavoprotein] + 2 ATP = 2 adenosylcob(III)yrinate a,c-diamide + 2 triphosphate + oxidized [electron-transfer flavoprotein] + 3 H(+)
- SirB, Sirohydrochlorin ferrochelatase (COG2138; EC 4.99.1.3): ETAA8_RS13015 (WP_145088598.1, 280 aa)
  (1) Co-sirohydrochlorin + 2 H(+) = sirohydrochlorin + Co(2+). (2) Co-precorrin-2 + 3 H(+) = precorrin-2 + Co(2+)
Not found in this genome: CobF (COG2243), CobJ (COG1010), CobM (COG2875), CobK (COG2099), CobH (COG2082), CobN (COG1429), CobT2 (COG4547), BtuR (COG2109), CobQ (COG1492), CbiB (COG1270), CobY (COG2266), CobU (COG2087), CobS (COG0368), CbiK (COG4822), CbiG (COG2073), CbiD (COG1903), CobT (COG2038), CbiZ (COG1865)
